Entner-Doudoroff pathway in Thalassospira lohafexi

Class: Carbohydrate metabolism. Proteins placed by automatic annotation (unreviewed entries).

Member: phosphogluconate dehydratase (EC 4.2.1.12). Genes: edd (COO92_17670, A0A2N3L2Z7)
  6-phospho-D-gluconate = 2-dehydro-3-deoxy-6-phospho-D-gluconate + H2O [RHEA:17277]
